Organism: Macleaya cordata. Proteins placed by automatic annotation (unreviewed entries).

Sub-pathway: L-homoserine from L-aspartate
Step 1 of 3: aspartate kinase (EC 2.7.2.4). Genes: BVC80_9101g198 (A0A200QGP2)
  L-aspartate + ATP = 4-phospho-L-aspartate + ADP [RHEA:23776]
Step 1 of 3: aspartate kinase (EC 2.7.2.4); homoserine dehydrogenase (EC 1.1.1.3). Genes: BVC80_1595g28 (A0A200QIK5), BVC80_1811g18 (A0A200QVQ7)
  L-aspartate + ATP = 4-phospho-L-aspartate + ADP [RHEA:23776]
  L-homoserine + NADP(+) = L-aspartate 4-semialdehyde + NADPH + H(+) [RHEA:15761]
Step 2 of 3: aspartate-semialdehyde dehydrogenase (EC 1.2.1.11). Genes: BVC80_1495g21 (A0A200PPY0)
  L-aspartate 4-semialdehyde + phosphate + NADP(+) = 4-phospho-L-aspartate + NADPH + H(+) [RHEA:24284]
Step 3 of 3: homoserine dehydrogenase (EC 1.1.1.3). Genes: BVC80_7827g3 (A0A200Q5C8)
  L-homoserine + NADP(+) = L-aspartate 4-semialdehyde + NADPH + H(+) [RHEA:15761]

Sub-pathway: L-methionine from L-homocysteine (MetE route)
Step 1 of 1: 5-methyltetrahydropteroyltriglutamate--homocysteine S-methyltransferase (EC 2.1.1.14). Genes: BVC80_9081g37 (A0A200PRQ6), BVC80_9097g148 (A0A200QF48), BVC80_243g63 (A0A200R158)
  5-methyltetrahydropteroyltri-L-glutamate + L-homocysteine = tetrahydropteroyltri-L-glutamate + L-methionine [RHEA:21196]

Pathway: L-methionine biosynthesis via de novo pathway (amino-acid biosynthesis) in Macleaya cordata.
